Clusters of the STRING functional association network
Organism: Eucalyptus grandis

Mixed, incl. Protein kinase domain, and Receptor-like kinase WAK-like: EUGRSUZ_L01950, EUGRSUZ_L01479, EUGRSUZ_K00131, EUGRSUZ_K01724, EUGRSUZ_K02176, A0A059A753, EUGRSUZ_K03338, EUGRSUZ_J02152, A0A059AN73, EUGRSUZ_H00418, EUGRSUZ_H00745, EUGRSUZ_G00161, EUGRSUZ_G00632, EUGRSUZ_G01167, EUGRSUZ_G01925, EUGRSUZ_G02984, EUGRSUZ_F01843, A0A059BQ64, A0A059BQV3, EUGRSUZ_F03482, EUGRSUZ_F03560, EUGRSUZ_E00606, EUGRSUZ_E02984, A0A059C8Z1, A0A059CAD1, EUGRSUZ_E03731, EUGRSUZ_E04169, A0A059CC35, EUGRSUZ_D00453, EUGRSUZ_D00456, EUGRSUZ_D00834, EUGRSUZ_D00838, EUGRSUZ_D00797, EUGRSUZ_D00887, A0A059CN44, EUGRSUZ_C01451, EUGRSUZ_C02356, EUGRSUZ_C04358, A0A059D0K6, EUGRSUZ_B00747, EUGRSUZ_A00090, EUGRSUZ_A00088, EUGRSUZ_A00734, EUGRSUZ_A01527, EUGRSUZ_A02271, EUGRSUZ_A01935, EUGRSUZ_A02281, EUGRSUZ_A02739, EUGRSUZ_A02920
Mixed, incl. Protein kinase domain, and Receptor-like kinase WAK-like: EUGRSUZ_L01950, EUGRSUZ_L01479, EUGRSUZ_K01724, EUGRSUZ_K02176, EUGRSUZ_K03338, EUGRSUZ_J02152, EUGRSUZ_H00418, EUGRSUZ_G00161, EUGRSUZ_G00632, EUGRSUZ_G01167, EUGRSUZ_G02984, EUGRSUZ_F01843, A0A059BQ64, A0A059BQV3, EUGRSUZ_F03482, EUGRSUZ_F03560, EUGRSUZ_E00606, EUGRSUZ_E02984, A0A059C8Z1, A0A059CAD1, EUGRSUZ_E03731, EUGRSUZ_E04169, A0A059CC35, EUGRSUZ_D00453, EUGRSUZ_D00456, EUGRSUZ_D00834, EUGRSUZ_D00838, EUGRSUZ_D00797, EUGRSUZ_D00887, A0A059CN44, EUGRSUZ_C01451, EUGRSUZ_C02356, EUGRSUZ_C04358, A0A059D0K6, EUGRSUZ_B00747, EUGRSUZ_A00090, EUGRSUZ_A00088, EUGRSUZ_A00734, EUGRSUZ_A02271, EUGRSUZ_A01935, EUGRSUZ_A02281, EUGRSUZ_A02739
Mixed, incl. Protein kinase domain, and Receptor-like kinase WAK-like: EUGRSUZ_L01950, EUGRSUZ_L01479, EUGRSUZ_K01724, EUGRSUZ_K03338, EUGRSUZ_H00418, EUGRSUZ_G00161, EUGRSUZ_G00632, EUGRSUZ_G01167, EUGRSUZ_G02984, EUGRSUZ_F01843, A0A059BQ64, A0A059BQV3, EUGRSUZ_F03482, EUGRSUZ_F03560, EUGRSUZ_E00606, A0A059C8Z1, A0A059CAD1, EUGRSUZ_E03731, EUGRSUZ_E04169, A0A059CC35, EUGRSUZ_D00453, EUGRSUZ_D00456, EUGRSUZ_D00834, EUGRSUZ_D00838, EUGRSUZ_D00797, A0A059CN44, EUGRSUZ_C02356, EUGRSUZ_C04358, A0A059D0K6, EUGRSUZ_B00747, EUGRSUZ_A00090, EUGRSUZ_A00088, EUGRSUZ_A00734, EUGRSUZ_A02271, EUGRSUZ_A01935, EUGRSUZ_A02281, EUGRSUZ_A02739
Mixed, incl. Protein kinase domain, and Receptor-like kinase WAK-like: EUGRSUZ_L01950, EUGRSUZ_L01479, EUGRSUZ_K01724, EUGRSUZ_K03338, EUGRSUZ_H00418, EUGRSUZ_G00632, EUGRSUZ_G01167, EUGRSUZ_G02984, EUGRSUZ_F01843, A0A059BQ64, A0A059BQV3, EUGRSUZ_F03482, EUGRSUZ_E00606, A0A059C8Z1, A0A059CAD1, EUGRSUZ_E03731, EUGRSUZ_E04169, A0A059CC35, EUGRSUZ_D00453, EUGRSUZ_D00456, EUGRSUZ_D00797, A0A059CN44, EUGRSUZ_C02356, EUGRSUZ_C04358, A0A059D0K6, EUGRSUZ_B00747, EUGRSUZ_A00090, EUGRSUZ_A00088, EUGRSUZ_A00734, EUGRSUZ_A02271, EUGRSUZ_A01935, EUGRSUZ_A02281
Protein kinase domain, and Receptor-like kinase WAK-like: EUGRSUZ_L01950, EUGRSUZ_L01479, EUGRSUZ_K01724, EUGRSUZ_G00632, EUGRSUZ_F01843, A0A059BQ64, A0A059BQV3, EUGRSUZ_F03482, A0A059C8Z1, A0A059CAD1, EUGRSUZ_E03731, EUGRSUZ_E04169, A0A059CC35, EUGRSUZ_D00453, EUGRSUZ_D00456, EUGRSUZ_D00797, A0A059D0K6, EUGRSUZ_A00090, EUGRSUZ_A00088, EUGRSUZ_A00734, EUGRSUZ_A02271, EUGRSUZ_A02281
Mixed, incl. Protein kinase domain, and Protein kinase binding: EUGRSUZ_L01950, EUGRSUZ_L01479, EUGRSUZ_K01724, EUGRSUZ_G00632, A0A059BQ64, EUGRSUZ_F03482, A0A059C8Z1, A0A059CAD1, EUGRSUZ_E04169, A0A059CC35, EUGRSUZ_D00453, EUGRSUZ_D00456, EUGRSUZ_A00090, EUGRSUZ_A00088, EUGRSUZ_A00734, EUGRSUZ_A02271
Mostly uncharacterized, incl. NAF domain, and Malectin domain: EUGRSUZ_L01950, EUGRSUZ_L01479, EUGRSUZ_K01724, EUGRSUZ_F03482, A0A059C8Z1, A0A059CAD1, EUGRSUZ_E04169, A0A059CC35, EUGRSUZ_A00090, EUGRSUZ_A00734, EUGRSUZ_A02271
Mixed, incl. NAF domain, and Protein kinase binding: EUGRSUZ_L01950, EUGRSUZ_F03482, A0A059CAD1, A0A059CC35, EUGRSUZ_A00090, EUGRSUZ_A00734
Mixed, incl. Pentapeptide repeat, and Cellular response to salt stress: EUGRSUZ_K02650, EUGRSUZ_J00468, EUGRSUZ_G00320, EUGRSUZ_E02434, EUGRSUZ_D02028
Mixed, incl. MAP kinase kinase kinase activity, and EGF-like calcium-binding domain: EUGRSUZ_G00632, A0A059BQ64, EUGRSUZ_D00453, EUGRSUZ_D00456, EUGRSUZ_A00088
Mixed, incl. Serine/threonine-protein kinase-like protein CCR3/CCR4, and Cortical microtubule: EUGRSUZ_K03338, EUGRSUZ_H00418, EUGRSUZ_G02984, EUGRSUZ_E00606, A0A059CN44, EUGRSUZ_A01935
Mixed, incl. Pollen receptor-like kinase 1-6/SFR4-like, and Proline-rich receptor-like protein kinase PERK1-13-like: EUGRSUZ_K00131, A0A059A753, A0A059AN73, EUGRSUZ_H00745, EUGRSUZ_G01925, EUGRSUZ_A01527, EUGRSUZ_A02920
Mixed, incl. Receptor-like cytosolic serine/threonine-protein kinase RBK1/2/STUNTED, and Receptor-like serine/threonine-protein kinase At4g25390-like: EUGRSUZ_J00204, EUGRSUZ_I00126, EUGRSUZ_H01925, EUGRSUZ_H03652, EUGRSUZ_H04300, EUGRSUZ_H05031, EUGRSUZ_F01349, EUGRSUZ_F02290, EUGRSUZ_F02806, EUGRSUZ_E01348
Mixed, incl. Response to chitin, and Serine/threonine-protein kinase-like protein CCR3/CCR4: EUGRSUZ_J00204, EUGRSUZ_I00126, EUGRSUZ_H01925, EUGRSUZ_F01349, EUGRSUZ_F02806
Rust resistance kinase Lr10: EUGRSUZ_L00532, EUGRSUZ_L00556, EUGRSUZ_L00522, EUGRSUZ_L00531, EUGRSUZ_K00027, EUGRSUZ_K00515, EUGRSUZ_K00491, A0A058ZYT3, EUGRSUZ_K01117, EUGRSUZ_K02403, EUGRSUZ_H01583, EUGRSUZ_H01579, EUGRSUZ_H01556, EUGRSUZ_H01564, A0A059CAA0, A0A059CAP1, EUGRSUZ_D00829, EUGRSUZ_B00791, EUGRSUZ_B00812, EUGRSUZ_B02978
Rust resistance kinase Lr10, and Salt stress response/antifungal: EUGRSUZ_L00532, EUGRSUZ_L00556, EUGRSUZ_L00531, EUGRSUZ_K00491, EUGRSUZ_K01117, EUGRSUZ_K02403, EUGRSUZ_H01583, EUGRSUZ_H01556, EUGRSUZ_H01564, A0A059CAA0, A0A059CAP1, EUGRSUZ_D00829, EUGRSUZ_B00791, EUGRSUZ_B00812, EUGRSUZ_B02978
Rust resistance kinase Lr10, and Salt stress response/antifungal: EUGRSUZ_K02403, EUGRSUZ_H01564, A0A059CAP1, EUGRSUZ_D00829, EUGRSUZ_B00791, EUGRSUZ_B02978
Mixed, incl. Protein repair, and Peroxiredoxin activity: EUGRSUZ_L01943, EUGRSUZ_K01294, EUGRSUZ_K01474, EUGRSUZ_K02606, EUGRSUZ_K03389, EUGRSUZ_J00323, EUGRSUZ_J00880, CcsA, EUGRSUZ_J02172, EUGRSUZ_J02409, EUGRSUZ_J02411, EUGRSUZ_J02387, EUGRSUZ_J02565, EUGRSUZ_J02417, EUGRSUZ_J02803, EUGRSUZ_I01764, EUGRSUZ_I01913, EUGRSUZ_I01760, EUGRSUZ_I01912, EUGRSUZ_I02418, EUGRSUZ_I02383, EUGRSUZ_H01629, EUGRSUZ_G00476, EUGRSUZ_G02036, EUGRSUZ_G02623, EUGRSUZ_G03402, EUGRSUZ_F01375, EUGRSUZ_F01854, EUGRSUZ_F02729, EUGRSUZ_F02754, EUGRSUZ_F03213, EUGRSUZ_F03319, EUGRSUZ_F03355, EUGRSUZ_F03043, EUGRSUZ_F03707, EUGRSUZ_F04229, EUGRSUZ_F04223, EUGRSUZ_E00405, EUGRSUZ_D00028, EUGRSUZ_D00853, EUGRSUZ_C00774, EUGRSUZ_C00901, EUGRSUZ_C03526, EUGRSUZ_C03812, EUGRSUZ_C03890, EUGRSUZ_B00283, EUGRSUZ_B00280, EUGRSUZ_B01424, EUGRSUZ_B01112, EUGRSUZ_B02113, EUGRSUZ_B02586, EUGRSUZ_B03679, EUGRSUZ_A00783, EUGRSUZ_A01555, EUGRSUZ_A01667, EUGRSUZ_A01813, EUGRSUZ_A02077, EUGRSUZ_A02337, EUGRSUZ_A02929
Mixed, incl. Protein repair, and Peroxiredoxin activity: EUGRSUZ_L01943, EUGRSUZ_K01294, EUGRSUZ_K01474, EUGRSUZ_K02606, EUGRSUZ_K03389, EUGRSUZ_J00880, CcsA, EUGRSUZ_J02409, EUGRSUZ_J02411, EUGRSUZ_J02387, EUGRSUZ_J02565, EUGRSUZ_J02417, EUGRSUZ_J02803, EUGRSUZ_I01764, EUGRSUZ_I01913, EUGRSUZ_I01760, EUGRSUZ_I01912, EUGRSUZ_I02418, EUGRSUZ_I02383, EUGRSUZ_G00476, EUGRSUZ_G02036, EUGRSUZ_G03402, EUGRSUZ_F01375, EUGRSUZ_F01854, EUGRSUZ_F02729, EUGRSUZ_F02754, EUGRSUZ_F03213, EUGRSUZ_F03319, EUGRSUZ_F03355, EUGRSUZ_F03043, EUGRSUZ_F03707, EUGRSUZ_F04229, EUGRSUZ_F04223, EUGRSUZ_E00405, EUGRSUZ_D00028, EUGRSUZ_D00853, EUGRSUZ_C00774, EUGRSUZ_C00901, EUGRSUZ_C03526, EUGRSUZ_C03812, EUGRSUZ_C03890, EUGRSUZ_B00283, EUGRSUZ_B00280, EUGRSUZ_B01424, EUGRSUZ_B01112, EUGRSUZ_B02113, EUGRSUZ_B02586, EUGRSUZ_B03679, EUGRSUZ_A00783, EUGRSUZ_A01555, EUGRSUZ_A01667, EUGRSUZ_A02077, EUGRSUZ_A02337, EUGRSUZ_A02929
Rust resistance kinase Lr10: EUGRSUZ_L00532, EUGRSUZ_L00531, EUGRSUZ_K01117, EUGRSUZ_H01556, A0A059CAA0
Protein repair, and Peroxiredoxin activity: EUGRSUZ_L01943, EUGRSUZ_K01294, EUGRSUZ_K01474, EUGRSUZ_K02606, EUGRSUZ_K03389, EUGRSUZ_J00880, EUGRSUZ_J02409, EUGRSUZ_J02411, EUGRSUZ_J02387, EUGRSUZ_J02565, EUGRSUZ_J02417, EUGRSUZ_J02803, EUGRSUZ_I01764, EUGRSUZ_I01913, EUGRSUZ_I01760, EUGRSUZ_I01912, EUGRSUZ_I02418, EUGRSUZ_I02383, EUGRSUZ_G02036, EUGRSUZ_G03402, EUGRSUZ_F01375, EUGRSUZ_F01854, EUGRSUZ_F02754, EUGRSUZ_F03213, EUGRSUZ_F03319, EUGRSUZ_F03707, EUGRSUZ_F04229, EUGRSUZ_F04223, EUGRSUZ_E00405, EUGRSUZ_D00028, EUGRSUZ_D00853, EUGRSUZ_C00901, EUGRSUZ_C03812, EUGRSUZ_B00283, EUGRSUZ_B00280, EUGRSUZ_B01424, EUGRSUZ_B01112, EUGRSUZ_B02113, EUGRSUZ_B02586, EUGRSUZ_A00783, EUGRSUZ_A01555, EUGRSUZ_A02077, EUGRSUZ_A02337, EUGRSUZ_A02929
Mixed, incl. MAP kinase kinase kinase activity, and Rust resistance kinase Lr10: EUGRSUZ_G00623, A0A059BMZ3, EUGRSUZ_F02360, EUGRSUZ_E03019, EUGRSUZ_E04134
D-mannose binding lectin, and S-locus glycoprotein domain: EUGRSUZ_L01596, EUGRSUZ_K01181, EUGRSUZ_H04920, EUGRSUZ_F03373, EUGRSUZ_E03645, A0A059CAF8
Blue light signaling pathway, and Rust resistance kinase Lr10: EUGRSUZ_L01420, EUGRSUZ_K00542, EUGRSUZ_H01559, EUGRSUZ_F03141, EUGRSUZ_E03786
Protein repair, and Peroxiredoxin activity: EUGRSUZ_L01943, EUGRSUZ_K01294, EUGRSUZ_K02606, EUGRSUZ_K03389, EUGRSUZ_J00880, EUGRSUZ_J02409, EUGRSUZ_J02411, EUGRSUZ_J02387, EUGRSUZ_J02565, EUGRSUZ_J02417, EUGRSUZ_J02803, EUGRSUZ_I01913, EUGRSUZ_I01912, EUGRSUZ_I02418, EUGRSUZ_I02383, EUGRSUZ_G02036, EUGRSUZ_G03402, EUGRSUZ_F01375, EUGRSUZ_F01854, EUGRSUZ_F02754, EUGRSUZ_F03213, EUGRSUZ_F03319, EUGRSUZ_F03707, EUGRSUZ_F04229, EUGRSUZ_F04223, EUGRSUZ_E00405, EUGRSUZ_D00028, EUGRSUZ_D00853, EUGRSUZ_C00901, EUGRSUZ_C03812, EUGRSUZ_B01424, EUGRSUZ_B01112, EUGRSUZ_B02113, EUGRSUZ_B02586, EUGRSUZ_A00783, EUGRSUZ_A01555, EUGRSUZ_A02077, EUGRSUZ_A02337, EUGRSUZ_A02929
Transcription factor, MADS-box: EUGRSUZ_L01183, EUGRSUZ_L01236, EUGRSUZ_K00203, EUGRSUZ_K00202, EUGRSUZ_L00383, EUGRSUZ_K00194, EUGRSUZ_K00198, EUGRSUZ_K00207, EUGRSUZ_K00192, EUGRSUZ_K00200, EUGRSUZ_K00191, EUGRSUZ_K00199, EUGRSUZ_K00201, EUGRSUZ_K00204, AGL, EUGRSUZ_K02593, EUGRSUZ_K02547, EGM3, EUGRSUZ_K02595, EUGRSUZ_J02241, EUGRSUZ_J02348, EUGRSUZ_I00556, EUGRSUZ_I02058, EUGRSUZ_I02376, EUGRSUZ_I02506, EUGRSUZ_I02593, EUGRSUZ_H04617, EUGRSUZ_H04834, EUGRSUZ_H04618, EUGRSUZ_G01185, EUGRSUZ_G02427, EUGRSUZ_F00420, EUGRSUZ_F01350, EUGRSUZ_F01615, EUGRSUZ_F02141, EUGRSUZ_F02146, EUGRSUZ_F02145, EUGRSUZ_F02794, AGL-2, EUGRSUZ_E00516, EGM2, EUGRSUZ_E01007, A0A059C4N0, EUGRSUZ_E01734, EUGRSUZ_E02388, EUGRSUZ_E02627, AGL-3, EUGRSUZ_E02872, EUGRSUZ_D00311, EUGRSUZ_D00312, EUGRSUZ_D00313, EUGRSUZ_D01939, A0A059CW72, EUGRSUZ_B00633, EUGRSUZ_B00545, EUGRSUZ_B03514, EUGRSUZ_B03515, EUGRSUZ_A02846, EUGRSUZ_K00208
Transcription factor, MADS-box: EUGRSUZ_L01183, EUGRSUZ_L01236, EUGRSUZ_K00202, EUGRSUZ_L00383, EUGRSUZ_K00198, EUGRSUZ_K00207, EUGRSUZ_K00192, EUGRSUZ_K00191, EUGRSUZ_K00199, EUGRSUZ_K00201, EUGRSUZ_K00204, AGL, EUGRSUZ_K02593, EUGRSUZ_K02547, EGM3, EUGRSUZ_K02595, EUGRSUZ_J02241, EUGRSUZ_J02348, EUGRSUZ_I00556, EUGRSUZ_I02058, EUGRSUZ_I02376, EUGRSUZ_I02506, EUGRSUZ_I02593, EUGRSUZ_H04617, EUGRSUZ_H04834, EUGRSUZ_H04618, EUGRSUZ_G01185, EUGRSUZ_G02427, EUGRSUZ_F00420, EUGRSUZ_F01350, EUGRSUZ_F01615, EUGRSUZ_F02141, EUGRSUZ_F02146, EUGRSUZ_F02145, EUGRSUZ_F02794, AGL-2, EUGRSUZ_E00516, EGM2, EUGRSUZ_E01007, A0A059C4N0, EUGRSUZ_E01734, EUGRSUZ_E02388, EUGRSUZ_E02627, AGL-3, EUGRSUZ_E02872, EUGRSUZ_D00311, EUGRSUZ_D00312, EUGRSUZ_D00313, EUGRSUZ_D01939, A0A059CW72, EUGRSUZ_B00633, EUGRSUZ_B00545, EUGRSUZ_B03514, EUGRSUZ_B03515
Transcription factor, MADS-box: EUGRSUZ_L01183, EUGRSUZ_K00202, EUGRSUZ_L00383, EUGRSUZ_K00198, EUGRSUZ_K00207, EUGRSUZ_K00191, EUGRSUZ_K00201, AGL, EUGRSUZ_K02593, EUGRSUZ_K02547, EGM3, EUGRSUZ_K02595, EUGRSUZ_J02241, EUGRSUZ_J02348, EUGRSUZ_I02058, EUGRSUZ_I02376, EUGRSUZ_I02506, EUGRSUZ_I02593, EUGRSUZ_H04617, EUGRSUZ_H04834, EUGRSUZ_H04618, EUGRSUZ_G01185, EUGRSUZ_G02427, EUGRSUZ_F00420, EUGRSUZ_F01350, EUGRSUZ_F01615, EUGRSUZ_F02146, EUGRSUZ_F02145, EUGRSUZ_F02794, AGL-2, EUGRSUZ_E00516, EGM2, EUGRSUZ_E01007, A0A059C4N0, EUGRSUZ_E01734, EUGRSUZ_E02388, EUGRSUZ_E02627, AGL-3, EUGRSUZ_E02872, EUGRSUZ_D00311, A0A059CW72, EUGRSUZ_B00633, EUGRSUZ_B00545, EUGRSUZ_B03515
Protein repair, and Peroxiredoxin activity: EUGRSUZ_L01943, EUGRSUZ_K01294, EUGRSUZ_K02606, EUGRSUZ_K03389, EUGRSUZ_J00880, EUGRSUZ_J02409, EUGRSUZ_J02411, EUGRSUZ_J02387, EUGRSUZ_J02565, EUGRSUZ_J02417, EUGRSUZ_J02803, EUGRSUZ_I01912, EUGRSUZ_I02418, EUGRSUZ_I02383, EUGRSUZ_G02036, EUGRSUZ_F01375, EUGRSUZ_F01854, EUGRSUZ_F02754, EUGRSUZ_F03213, EUGRSUZ_F03319, EUGRSUZ_F03707, EUGRSUZ_F04229, EUGRSUZ_F04223, EUGRSUZ_E00405, EUGRSUZ_D00028, EUGRSUZ_D00853, EUGRSUZ_C03812, EUGRSUZ_B01424, EUGRSUZ_B01112, EUGRSUZ_B02586, EUGRSUZ_A00783, EUGRSUZ_A01555, EUGRSUZ_A02337, EUGRSUZ_A02929
K-box region: EUGRSUZ_K00202, EUGRSUZ_K00207, AGL, EUGRSUZ_K02547, EGM3, EUGRSUZ_K02595, EUGRSUZ_I02058, EUGRSUZ_I02506, EUGRSUZ_H04617, EUGRSUZ_H04618, EUGRSUZ_G02427, EUGRSUZ_F00420, EUGRSUZ_F01615, EUGRSUZ_F02145, AGL-2, EGM2, A0A059C4N0, AGL-3, EUGRSUZ_B00633, EUGRSUZ_B03515
K-box region: AGL, EUGRSUZ_K02547, EGM3, EUGRSUZ_I02058, EUGRSUZ_H04617, EUGRSUZ_F01615, AGL-2, EGM2, A0A059C4N0, AGL-3, EUGRSUZ_B03515
Stamen formation, and K-box region: AGL, EUGRSUZ_H04617, EUGRSUZ_F01615, EGM2, AGL-3, EUGRSUZ_B03515
Oxidoreductase activity, acting on a sulfur group of donors, disulfide as acceptor, and Peroxiredoxin activity: EUGRSUZ_L01943, EUGRSUZ_K02606, EUGRSUZ_K03389, EUGRSUZ_J00880, EUGRSUZ_J02409, EUGRSUZ_J02411, EUGRSUZ_J02387, EUGRSUZ_J02565, EUGRSUZ_J02417, EUGRSUZ_I01912, EUGRSUZ_I02383, EUGRSUZ_G02036, EUGRSUZ_F01375, EUGRSUZ_F01854, EUGRSUZ_F02754, EUGRSUZ_F03213, EUGRSUZ_F03319, EUGRSUZ_F03707, EUGRSUZ_F04229, EUGRSUZ_F04223, EUGRSUZ_E00405, EUGRSUZ_D00028, EUGRSUZ_D00853, EUGRSUZ_B01112, EUGRSUZ_B02586, EUGRSUZ_A00783, EUGRSUZ_A01555, EUGRSUZ_A02337, EUGRSUZ_A02929
MADS MEF2-like: EUGRSUZ_K00202, EUGRSUZ_K00207, EUGRSUZ_K02595, EUGRSUZ_I02506, EUGRSUZ_G02427
Transcription factor, MADS-box: EUGRSUZ_L01183, EUGRSUZ_L00383, EUGRSUZ_K00198, EUGRSUZ_J02241, EUGRSUZ_J02348, EUGRSUZ_I02376, EUGRSUZ_I02593, EUGRSUZ_H04834, EUGRSUZ_G01185, EUGRSUZ_F01350, EUGRSUZ_F02794, EUGRSUZ_E01007, EUGRSUZ_E01734, EUGRSUZ_E02388, EUGRSUZ_E02627, EUGRSUZ_E02872, A0A059CW72, EUGRSUZ_B00545
Mixed, incl. MADS SRF-like, and Megasporocyte nucleus: EUGRSUZ_K00198, EUGRSUZ_J02241, EUGRSUZ_J02348, EUGRSUZ_I02376, EUGRSUZ_I02593, EUGRSUZ_G01185, EUGRSUZ_F02794, EUGRSUZ_E01007, EUGRSUZ_E01734, EUGRSUZ_E02388, EUGRSUZ_E02872, A0A059CW72, EUGRSUZ_B00545
Mixed, incl. Megasporocyte nucleus, and MADS SRF-like: EUGRSUZ_J02241, EUGRSUZ_I02593, EUGRSUZ_F02794, EUGRSUZ_E02388, A0A059CW72, EUGRSUZ_B00545
Oxidoreductase activity, acting on a sulfur group of donors, disulfide as acceptor, and Peroxiredoxin activity: EUGRSUZ_K02606, EUGRSUZ_K03389, EUGRSUZ_J00880, EUGRSUZ_J02409, EUGRSUZ_J02411, EUGRSUZ_J02565, EUGRSUZ_I01912, EUGRSUZ_I02383, EUGRSUZ_G02036, EUGRSUZ_F01375, EUGRSUZ_F01854, EUGRSUZ_F02754, EUGRSUZ_F03213, EUGRSUZ_F03319, EUGRSUZ_F03707, EUGRSUZ_F04229, EUGRSUZ_E00405, EUGRSUZ_D00028, EUGRSUZ_D00853, EUGRSUZ_B01112, EUGRSUZ_A00783, EUGRSUZ_A01555, EUGRSUZ_A02337, EUGRSUZ_A02929
Mixed, incl. Peroxiredoxin activity, and Pyridine nucleotide-disulphide oxidoreductase, class-II, active site: EUGRSUZ_K02606, EUGRSUZ_J02565, EUGRSUZ_G02036, EUGRSUZ_F01854, EUGRSUZ_F03213, EUGRSUZ_F03319, EUGRSUZ_E00405, EUGRSUZ_A00783, EUGRSUZ_A01555, EUGRSUZ_A02337
MADS MEF2-like: EUGRSUZ_F02141, EUGRSUZ_D00312, EUGRSUZ_D00313, EUGRSUZ_D01939, EUGRSUZ_B03514
